Phenylalanine metabolism - Luteibacter pinisoli
KEGG pathway lpy00360
Organism: Luteibacter pinisoli (Prokaryotes > Bacteria > other Gammaproteobacteria > Luteibacter)
The steps and any description are KEGG's general ones. This genome's genes are matched to them by orthology.
Class: Metabolism > Amino acid metabolism

[Reactions]
- trans-Cinnamate => cis-3-(3-Carboxyethenyl)-3,5-cyclohexadiene-1,2-diol. trans-Cinnamate + Oxygen + NADH + H+ <=> cis-3-(3-Carboxyethenyl)-3,5-cyclohexadiene-1,2-diol + NAD+ (R06783, EC 1.14.12.19). Catalysed by 3-phenylpropionate/trans-cinnamate dioxygenase ferredoxin component: FIV34_16365.
- Phenylpropanoate => cis-3-(Carboxy-ethyl)-3,5-cyclo-hexadiene-1,2-diol. Phenylpropanoate + Oxygen + NADH + H+ <=> cis-3-(Carboxy-ethyl)-3,5-cyclo-hexadiene-1,2-diol + NAD+ (R06782, EC 1.14.12.19). Catalysed by 3-phenylpropionate/trans-cinnamate dioxygenase ferredoxin component: FIV34_16365.
- Phenylpyruvate <=> L-Phenylalanine. L-Phenylalanine + 2-Oxoglutarate <=> Phenylpyruvate + L-Glutamate (R00694, EC 2.6.1.1, 2.6.1.57, 2.6.1.9). Catalysed by aspartate aminotransferase: FIV34_08120; histidinol-phosphate aminotransferase: FIV34_07020, hisC (FIV34_06890); aromatic-amino-acid transaminase: FIV34_01775.
- D-Phenylalanine => Phenylpyruvate. D-Phenylalanine + H2O + Quinone <=> Phenylpyruvate + Ammonia + Hydroquinone (R01374, EC 1.4.5.1). Catalysed by D-amino-acid dehydrogenase: FIV34_14525.
- Phenylpyruvate => 2-Hydroxyphenylacetate. Phenylpyruvate + Oxygen <=> 2-Hydroxyphenylacetate + CO2 (R01372, EC 1.13.11.27). Catalysed by 4-hydroxyphenylpyruvate dioxygenase: hppD (FIV34_04220).
- 2-Phenylacetamide => Phenylacetic acid. 2-Phenylacetamide + H2O <=> Phenylacetic acid + Ammonia (R02540, EC 3.5.1.4). Catalysed by amidase: FIV34_08065.
- L-Phenylalanine => 2-Phenylacetamide. L-Phenylalanine + Oxygen <=> 2-Phenylacetamide + CO2 (R00698, EC 1.11.1.21). Catalysed by catalase-peroxidase: katG (FIV34_03085).
- Phenethylamine <=> Phenylacetaldehyde. Phenethylamine + Oxygen + H2O <=> Phenylacetaldehyde + Ammonia + Hydrogen peroxide (R02613, EC 1.4.3.4). Catalysed by monoamine oxidase: FIV34_16435, FIV34_00485.
- L-Phenylalanine => L-Tyrosine. Tetrahydrobiopterin + L-Phenylalanine + Oxygen <=> Dihydrobiopterin + L-Tyrosine + H2O (R01795, EC 1.14.16.1). Catalysed by phenylalanine-4-hydroxylase: FIV34_00670.
